A KEGG organism pathway
Organism: Cupriavidus gilardii (Prokaryotes > Bacteria > Betaproteobacteria > Cupriavidus)
The steps and any description are KEGG's general ones. This genome's genes are matched to them by orthology.

## Genes
  arg (CR3_0418): arginase [K01476; EC 3.5.3.1]
  petA (CR3_2509): Ubiquinol-cytochrome C reductase iron-sulfur subunit [K00411; EC 7.1.1.8]

The pathway described above: Efferocytosis - Cupriavidus gilardii
KEGG pathway cgd04148
Class: Cellular Processes > Transport and catabolism
